Starch and sucrose metabolism - Staphylococcus simiae
KEGG pathway ssim00500
Organism: Staphylococcus simiae (Prokaryotes > Bacteria > Bacilli > Staphylococcus)
Projected from a reference pathway through KEGG orthologs, so not all of it need apply to this organism.
Class: Metabolism > Carbohydrate metabolism

## Reactions
D-Glucose 1-phosphate => UDP-glucose. UTP + D-Glucose 1-phosphate <=> Diphosphate + UDP-glucose (R00289, EC 2.7.7.9). Catalysed by UTP--glucose-1-phosphate uridylyltransferase: gtaB_2 (SAMEA4384339_2296), gtaB_1 (SAMEA4384339_0178), galU (SAMEA4384339_0208).
D-Glucose 1-phosphate <=> D-Glucose 6-phosphate (R08639, EC 5.4.2.2). Catalysed by phosphoglucomutase: pgcA_2 (SAMEA4384339_0210).
D-Glucose => D-Glucose 6-phosphate. ATP + D-Glucose <=> ADP + D-Glucose 6-phosphate (R00299, EC 2.7.1.2). Catalysed by glucokinase: glcK (SAMEA4384339_1438).
D-Glucose 6-phosphate <=> D-Fructose 6-phosphate (R00771, EC 5.3.1.9). Catalysed by glucose-6-phosphate isomerase: pgi (SAMEA4384339_0819).
alpha,alpha'-Trehalose 6-phosphate => D-Glucose + D-Glucose 6-phosphate. H2O + alpha,alpha'-Trehalose 6-phosphate <=> D-Glucose + D-Glucose 6-phosphate (R00837, EC 3.2.1.93). Catalysed by trehalose-6-phosphate hydrolase: treA (SAMEA4384339_0394).
alpha,alpha-Trehalose => alpha,alpha'-Trehalose 6-phosphate. alpha,alpha-Trehalose + Protein N(pi)-phospho-L-histidine <=> alpha,alpha'-Trehalose 6-phosphate + Protein histidine (R02780, EC 2.7.1.201). Catalysed by sugar PTS system EIIA component: crr (SAMEA4384339_1322); trehalose PTS system EIIBC or EIIBCA component: treB (SAMEA4384339_0393).
6-Phospho-beta-D-glucosyl-(1,4)-D-glucose => D-Glucose 6-phosphate + D-Glucose. 6-Phospho-beta-D-glucosyl-(1,4)-D-glucose + H2O <=> D-Glucose + D-Glucose 6-phosphate (R00839, EC 3.2.1.86). Catalysed by 6-phospho-beta-glucosidase: bglA (SAMEA4384339_0232).
Maltose => D-Glucose. Maltose + H2O <=> 2 D-Glucose (R00028, EC 3.2.1.20). Catalysed by alpha-glucosidase: malA (SAMEA4384339_1398).
Maltose => Maltose 6'-phosphate. Protein N(pi)-phospho-L-histidine + Maltose <=> Protein histidine + Maltose 6'-phosphate (R04111, EC 2.7.1.208). Catalysed by alpha-glucoside PTS system EIICB component: glvC (SAMEA4384339_2153); sugar PTS system EIIA component: crr.
Sucrose => D-Glucose + D-Fructose. Sucrose + H2O <=> D-Fructose + D-Glucose (R00801, EC 3.2.1.20, 3.2.1.26). Catalysed by alpha-glucosidase: malA; beta-fructofuranosidase: scrB (SAMEA4384339_1876), sacA (SAMEA4384339_0197).
D-Fructose => D-Fructose 6-phosphate. ATP + D-Fructose <=> ADP + D-Fructose 6-phosphate (R00760, EC 2.7.1.4). Catalysed by fructokinase: iolC (SAMEA4384339_1875).
Sucrose => Sucrose 6-phosphate. Sucrose + Protein N(pi)-phospho-L-histidine <=> Sucrose 6-phosphate + Protein histidine (R00811, EC 2.7.1.211). Catalysed by sucrose PTS system EIIBCA or EIIBC component: scrA (SAMEA4384339_2215).
Sucrose 6-phosphate => D-Fructose + D-Glucose 6-phosphate. Sucrose 6-phosphate + H2O <=> D-Fructose + D-Glucose 6-phosphate (R03921, EC 3.2.1.26). Catalysed by beta-fructofuranosidase: scrB, sacA.
